Amino acid metabolism > amino acid degradation > arginine > urease accessory protein activities > urease accessory protein (ureG)
Arabidopsis thaliana, MapMan bin assignment (MapMan store resource 532)

Identifier: 4.6.1.3.3
Parent bin: Amino acid metabolism > amino acid degradation > arginine > urease accessory protein activities

Genes assigned to this bin (1):
- UREG (urease accessory protein G)
